MapMan bin: Chromatin organisation > post-translational histone modification > histone lysine methylation > class-II histone methyltransferase (ASH)
Species: Selaginella moellendorffii
Database: MapMan bin assignment (PLAZA 5.0)
Identifier: 12.3.3.3
Parent bin: Chromatin organisation > post-translational histone modification > histone lysine methylation

Genes assigned to this bin (5):
- SMO116G0295
- SMO117G0166
- SMO196G0091
- SMO203G0170
- SMO367G0641
